Lelliottia_amnigena_S37_bc37__testmultiplegenomes_RAST_fbamodel_SEED_model (TheMEMOLab/SalmonMicrobialGenomeAtlas_SMGA): Starch and sucrose metabolism
Organism: Lelliottia amnigena
13 reactions and 39 genes.
The model file names no subsystems; reactions are grouped by the subsystem or pathway that their identifiers have in BiGG, VMH, KEGG or MetaCyc, so a group may be only a fragment of its pathway.

reaction | equation | compartment | EC | gene rule | PMID
ATP alpha D glucose 1 phosphate adenylyltransferase | ATP + Glucose-1-phosphate -> PPi + ADPglucose | cytosol_0 | 2.7.7.27 | Lelliottia_amnigena_S37_bc37__testmultiplegenomes.RAST.CDS.2232 or Lelliottia_amnigena_S37_bc37__testmultiplegenomes.RAST.CDS.2233 or Lelliottia_amnigena_S37_bc37__testmultiplegenomes.RAST.CDS.2231 | -
Trehalose-6-phosphate phosphohydrolase | H2O + Trehalose 6-phosphate -> Phosphate + TRHL | cytosol_0 | 3.1.3.12 | Lelliottia_amnigena_S37_bc37__testmultiplegenomes.RAST.CDS.4455 | -
alpha,alpha-Trehalose glucohydrolase | H2O + TRHL <-> 2 D-Glucose | cytosol_0 | 3.2.1.28 | (Lelliottia_amnigena_S37_bc37__testmultiplegenomes.RAST.CDS.2103 or Lelliottia_amnigena_S37_bc37__testmultiplegenomes.RAST.CDS.2104 or Lelliottia_amnigena_S37_bc37__testmultiplegenomes.RAST.CDS.2101 or Lelliottia_amnigena_S37_bc37__testmultiplegenomes.RAST.CDS.2102) or (Lelliottia_amnigena_S37_bc37__testmultiplegenomes.RAST.CDS.4262 or Lelliottia_amnigena_S37_bc37__testmultiplegenomes.RAST.CDS.2103 or Lelliottia_amnigena_S37_bc37__testmultiplegenomes.RAST.CDS.4264 or Lelliottia_amnigena_S37_bc37__testmultiplegenomes.RAST.CDS.2102 or Lelliottia_amnigena_S37_bc37__testmultiplegenomes.RAST.CDS.4265 or Lelliottia_amnigena_S37_bc37__testmultiplegenomes.RAST.CDS.4263 or Lelliottia_amnigena_S37_bc37__testmultiplegenomes.RAST.CDS.2101 or Lelliottia_amnigena_S37_bc37__testmultiplegenomes.RAST.CDS.2104) | -
Amylomaltase (maltotetraose) | Maltose + Maltotetraose <-> D-Glucose + Maltopentaose | cytosol_0 | 2.4.1.25, 2.4.1.8, 3.2.1.20 | Lelliottia_amnigena_S37_bc37__testmultiplegenomes.RAST.CDS.2251 or Lelliottia_amnigena_S37_bc37__testmultiplegenomes.RAST.CDS.2252 | -
Maltose phosphate 1 beta D glucosyltransferase | Phosphate + Maltose <-> D-Glucose + beta-D-Glucose 1-phosphate | cytosol_0 | 2.4.1.8 | Lelliottia_amnigena_S37_bc37__testmultiplegenomes.RAST.CDS.2239 or Lelliottia_amnigena_S37_bc37__testmultiplegenomes.RAST.CDS.2236 or Lelliottia_amnigena_S37_bc37__testmultiplegenomes.RAST.CDS.2237 or Lelliottia_amnigena_S37_bc37__testmultiplegenomes.RAST.CDS.2238 | -
Amylomaltase (maltopentaose) | Maltose + Maltopentaose <-> D-Glucose + Maltohexaose | cytosol_0 | 2.4.1.25, 2.4.1.8, 3.2.1.20 | Lelliottia_amnigena_S37_bc37__testmultiplegenomes.RAST.CDS.2252 or Lelliottia_amnigena_S37_bc37__testmultiplegenomes.RAST.CDS.2251 | -
alpha,alpha-Trehalose-6-phosphate phosphoglucohydrolase | H2O + Trehalose 6-phosphate <-> D-Glucose + D-glucose-6-phosphate | cytosol_0 | 3.2.1.122, 3.2.1.93 | Lelliottia_amnigena_S37_bc37__testmultiplegenomes.RAST.CDS.1036 or Lelliottia_amnigena_S37_bc37__testmultiplegenomes.RAST.CDS.1037 | -
Amylomaltase (maltotriose) | Maltose + Amylotriose <-> D-Glucose + Maltotetraose | cytosol_0 | 2.4.1.25, 2.4.1.8, 3.2.1.20 | Lelliottia_amnigena_S37_bc37__testmultiplegenomes.RAST.CDS.2252 or Lelliottia_amnigena_S37_bc37__testmultiplegenomes.RAST.CDS.2251 | -
Maltodextrin glucosidase (maltotriose) | H2O + Amylotriose <-> D-Glucose + Maltose | cytosol_0 | 2.4.1.8, 3.2.1.20 | Lelliottia_amnigena_S37_bc37__testmultiplegenomes.RAST.CDS.399 or Lelliottia_amnigena_S37_bc37__testmultiplegenomes.RAST.CDS.398 or Lelliottia_amnigena_S37_bc37__testmultiplegenomes.RAST.CDS.400 or Lelliottia_amnigena_S37_bc37__testmultiplegenomes.RAST.CDS.401 | -
maltose glucohydrolase | H2O + Maltose -> 2 D-Glucose | cytosol_0 | 3.2.1.20 | (Lelliottia_amnigena_S37_bc37__testmultiplegenomes.RAST.CDS.399 or Lelliottia_amnigena_S37_bc37__testmultiplegenomes.RAST.CDS.401 or Lelliottia_amnigena_S37_bc37__testmultiplegenomes.RAST.CDS.398 or Lelliottia_amnigena_S37_bc37__testmultiplegenomes.RAST.CDS.400) or (Lelliottia_amnigena_S37_bc37__testmultiplegenomes.RAST.CDS.6402 or Lelliottia_amnigena_S37_bc37__testmultiplegenomes.RAST.CDS.6399 or Lelliottia_amnigena_S37_bc37__testmultiplegenomes.RAST.CDS.6401 or Lelliottia_amnigena_S37_bc37__testmultiplegenomes.RAST.CDS.6400) | -
Sucrose 6-phosphate fructohydrolase | H2O + 6-Phosphosucrose <-> D-glucose-6-phosphate + D-Fructose | cytosol_0 | 3.2.1.26 | Lelliottia_amnigena_S37_bc37__testmultiplegenomes.RAST.CDS.3703 or Lelliottia_amnigena_S37_bc37__testmultiplegenomes.RAST.CDS.3705 or Lelliottia_amnigena_S37_bc37__testmultiplegenomes.RAST.CDS.3706 or Lelliottia_amnigena_S37_bc37__testmultiplegenomes.RAST.CDS.3704 | -
Maltose-6'-phosphate 6-phosphoglucohydrolase | H2O + maltose-6-phosphate -> D-Glucose + D-glucose-6-phosphate | cytosol_0 | 3.2.1.122 | Lelliottia_amnigena_S37_bc37__testmultiplegenomes.RAST.CDS.5313 or Lelliottia_amnigena_S37_bc37__testmultiplegenomes.RAST.CDS.5314 or Lelliottia_amnigena_S37_bc37__testmultiplegenomes.RAST.CDS.5315 or Lelliottia_amnigena_S37_bc37__testmultiplegenomes.RAST.CDS.1639 or Lelliottia_amnigena_S37_bc37__testmultiplegenomes.RAST.CDS.1638 | -
cellobiose glucohydrolase | H2O + CELB -> 2 D-Glucose | cytosol_0 | 3.2.1.21, 3.2.1.74 | Lelliottia_amnigena_S37_bc37__testmultiplegenomes.RAST.CDS.4909 or Lelliottia_amnigena_S37_bc37__testmultiplegenomes.RAST.CDS.5782 | -